Pathway: Valine, leucine and isoleucine degradation - Deinococcus aetherius
KEGG pathway dah00280
Organism: Deinococcus aetherius (Prokaryotes > Bacteria > Deinococcota > Deinococcus)
The steps and any description are KEGG's general ones. This genome's genes are matched to them by orthology.
Only part of this genome's gene assignments is listed here.
Class: Metabolism > Amino acid metabolism

Leucine degradation, leucine => acetoacetate + acetyl-CoA (module M00036, partly present)
Step 1: L-Leucine <=> 4-Methyl-2-oxopentanoate. L-Leucine + 2-Oxoglutarate <=> 4-Methyl-2-oxopentanoate + L-Glutamate (R01090, EC 2.6.1.42). Catalysed by branched-chain amino acid aminotransferase: DAETH_42000.
Step 2: 4-Methyl-2-oxopentanoate + Enzyme N6-(lipoyl)lysine => [Dihydrolipoyllysine-residue (2-methylpropanoyl)transferase] S-(3-methylbutanoyl)dihydrolipoyllysine. 4-Methyl-2-oxopentanoate + Thiamin diphosphate <=> 3-Methyl-1-hydroxybutyl-ThPP + CO2 (R07601, EC 1.2.4.4). Catalysed by 2-oxoisovalerate dehydrogenase E1 component subunit alpha: DAETH_32230; 2-oxoisovalerate dehydrogenase E1 component subunit beta: DAETH_32240. Then: 3-Methyl-1-hydroxybutyl-ThPP + Enzyme N6-(lipoyl)lysine <=> [Dihydrolipoyllysine-residue (2-methylpropanoyl)transferase] S-(3-methylbutanoyl)dihydrolipoyllysine + Thiamin diphosphate (R07602, EC 1.2.4.4). Catalysed by 2-oxoisovalerate dehydrogenase E1 component subunit alpha: DAETH_32230; 2-oxoisovalerate dehydrogenase E1 component subunit beta: DAETH_32240.
Step 3: [Dihydrolipoyllysine-residue (2-methylpropanoyl)transferase] S-(3-methylbutanoyl)dihydrolipoyllysine => 3-Methylbutanoyl-CoA + Enzyme N6-(dihydrolipoyl)lysine. 3-Methylbutanoyl-CoA + Enzyme N6-(dihydrolipoyl)lysine <=> CoA + [Dihydrolipoyllysine-residue (2-methylpropanoyl)transferase] S-(3-methylbutanoyl)dihydrolipoyllysine (R04097, EC 2.3.1.168). Catalysed by 2-oxoisovalerate dehydrogenase E2 component (dihydrolipoyl transacylase): DAETH_32260.
Step 4: Enzyme N6-(dihydrolipoyl)lysine => Enzyme N6-(lipoyl)lysine. Enzyme N6-(dihydrolipoyl)lysine + NAD+ <=> Enzyme N6-(lipoyl)lysine + NADH + H+ (R07618, EC 1.8.1.4). Catalysed by dihydrolipoyl dehydrogenase: DAETH_01060, DAETH_03290.
Step 5: From the product of step 3: 3-Methylbutanoyl-CoA => 3-Methylcrotonyl-CoA. 3-Methylbutanoyl-CoA + FAD <=> 3-Methylcrotonyl-CoA + FADH2 (R04095, EC 1.3.8.7). Catalysed by acyl-CoA dehydrogenase: DAETH_19820, DAETH_34610.
Step 6: 3-Methylcrotonyl-CoA => 3-Methylglutaconyl-CoA. Reaction R04138.
Step 7: 3-Methylglutaconyl-CoA <=> (S)-3-Hydroxy-3-methylglutaryl-CoA. Reaction R02085.
Step 8: (S)-3-Hydroxy-3-methylglutaryl-CoA => Acetoacetate. Reaction R01360.

Propanoyl-CoA metabolism, propanoyl-CoA => succinyl-CoA (module M00741, partly present)
Step 1: Propanoyl-CoA => (S)-Methylmalonyl-CoA. Reaction R01859.
Step 2: (S)-Methylmalonyl-CoA <=> (R)-Methylmalonyl-CoA. (R)-Methylmalonyl-CoA <=> (S)-Methylmalonyl-CoA (R02765, EC 5.1.99.1). Catalysed by methylmalonyl-CoA/ethylmalonyl-CoA epimerase: DAETH_29370.
Step 3: (R)-Methylmalonyl-CoA <=> Succinyl-CoA (R00833, EC 5.4.99.2). Catalysed by methylmalonyl-CoA mutase: DAETH_22930; methylmalonyl-CoA mutase, N-terminal domain: DAETH_12720; methylmalonyl-CoA mutase, C-terminal domain: DAETH_11480.

Further reactions
* L-Leucine <=> 4-Methyl-2-oxopentanoate. L-Leucine + H2O + NAD+ <=> 4-Methyl-2-oxopentanoate + Ammonia + NADH + H+ (R01088, EC 1.4.1.9). Catalysed by leucine dehydrogenase: DAETH_06040.
* 3-Methyl-2-oxobutanoic acid + Thiamin diphosphate => 2-Methyl-1-hydroxypropyl-ThPP. 3-Methyl-2-oxobutanoic acid + Thiamin diphosphate <=> 2-Methyl-1-hydroxypropyl-ThPP + CO2 (R07599, EC 1.2.4.4). Catalysed by 2-oxoisovalerate dehydrogenase E1 component subunit alpha: DAETH_32230; 2-oxoisovalerate dehydrogenase E1 component subunit beta: DAETH_32240.
* 2-Methyl-1-hydroxypropyl-ThPP + Enzyme N6-(lipoyl)lysine <=> [Dihydrolipoyllysine-residue (2-methylpropanoyl)transferase] S-(2-methylpropanoyl)dihydrolipoyllysine + Thiamin diphosphate (R07600, EC 1.2.4.4). Catalysed by 2-oxoisovalerate dehydrogenase E1 component subunit alpha: DAETH_32230; 2-oxoisovalerate dehydrogenase E1 component subunit beta: DAETH_32240.
* (S)-3-Methyl-2-oxopentanoic acid + Thiamin diphosphate => 2-Methyl-1-hydroxybutyl-ThPP. (S)-3-Methyl-2-oxopentanoic acid + Thiamin diphosphate <=> 2-Methyl-1-hydroxybutyl-ThPP + CO2 (R07603, EC 1.2.4.4). Catalysed by 2-oxoisovalerate dehydrogenase E1 component subunit alpha: DAETH_32230; 2-oxoisovalerate dehydrogenase E1 component subunit beta: DAETH_32240.
* Enzyme N6-(lipoyl)lysine + 2-Methyl-1-hydroxybutyl-ThPP => [Dihydrolipoyllysine-residue (2-methylpropanoyl)transferase] S-(2-methylbutanoyl)dihydrolipoyllysine + Thiamin diphosphate. 2-Methyl-1-hydroxybutyl-ThPP + Enzyme N6-(lipoyl)lysine <=> [Dihydrolipoyllysine-residue (2-methylpropanoyl)transferase] S-(2-methylbutanoyl)dihydrolipoyllysine + Thiamin diphosphate (R07604, EC 1.2.4.4). Catalysed by 2-oxoisovalerate dehydrogenase E1 component subunit alpha: DAETH_32230; 2-oxoisovalerate dehydrogenase E1 component subunit beta: DAETH_32240.
* [Dihydrolipoyllysine-residue (2-methylpropanoyl)transferase] S-(2-methylbutanoyl)dihydrolipoyllysine => (S)-2-Methylbutanoyl-CoA + Enzyme N6-(dihydrolipoyl)lysine. (S)-2-Methylbutanoyl-CoA + Enzyme N6-(dihydrolipoyl)lysine <=> CoA + [Dihydrolipoyllysine-residue (2-methylpropanoyl)transferase] S-(2-methylbutanoyl)dihydrolipoyllysine (R03174, EC 2.3.1.168). Catalysed by 2-oxoisovalerate dehydrogenase E2 component (dihydrolipoyl transacylase): DAETH_32260.
* (S)-2-Methylbutanoyl-CoA => 2-Methylbut-2-enoyl-CoA. (S)-2-Methylbutanoyl-CoA + Acceptor <=> 2-Methylbut-2-enoyl-CoA + Reduced acceptor (R03172, EC 1.3.8.7). Catalysed by acyl-CoA dehydrogenase: DAETH_19820, DAETH_34610.
* 2-Methylacetoacetyl-CoA => Propanoyl-CoA + Acetyl-CoA. Propanoyl-CoA + Acetyl-CoA <=> CoA + 2-Methylacetoacetyl-CoA (R00927, EC 2.3.1.16). Catalysed by acetyl-CoA acyltransferase: DAETH_10450.
* Acetyl-CoA <=> Acetoacetyl-CoA. 2 Acetyl-CoA <=> CoA + Acetoacetyl-CoA (R00238, EC 2.3.1.16, 2.3.1.9). Catalysed by acetyl-CoA C-acetyltransferase: DAETH_03570, DAETH_19660, DAETH_21750; acetyl-CoA acyltransferase: DAETH_10450.
* [Dihydrolipoyllysine-residue (2-methylpropanoyl)transferase] S-(2-methylpropanoyl)dihydrolipoyllysine => 2-Methylpropanoyl-CoA + Enzyme N6-(dihydrolipoyl)lysine. 2-Methylpropanoyl-CoA + Enzyme N6-(dihydrolipoyl)lysine <=> CoA + [Dihydrolipoyllysine-residue (2-methylpropanoyl)transferase] S-(2-methylpropanoyl)dihydrolipoyllysine (R02662, EC 2.3.1.168). Catalysed by 2-oxoisovalerate dehydrogenase E2 component (dihydrolipoyl transacylase): DAETH_32260.
* 2-Methylpropanoyl-CoA => 2-Methylprop-2-enoyl-CoA. 2-Methylpropanoyl-CoA + Acceptor <=> 2-Methylprop-2-enoyl-CoA + Reduced acceptor (R02661, EC 1.3.8.7). Catalysed by acyl-CoA dehydrogenase: DAETH_19820, DAETH_34610.
* (S)-3-Hydroxyisobutyrate <=> (S)-Methylmalonate semialdehyde. (S)-3-Hydroxyisobutyrate + NAD+ <=> (S)-Methylmalonate semialdehyde + NADH + H+ (R05066, EC 1.1.1.31). Catalysed by 3-hydroxyisobutyrate dehydrogenase: DAETH_16230, DAETH_38190.
* (S)-Methylmalonate semialdehyde => Methylmalonate. (S)-Methylmalonate semialdehyde + NAD+ + H2O <=> Methylmalonate + NADH + H+ (R03869, EC 1.2.1.3). Catalysed by aldehyde dehydrogenase (NAD+): putA (DAETH_05240).
* Acetoacetate <=> Acetoacetyl-CoA. Succinyl-CoA + Acetoacetate <=> Succinate + Acetoacetyl-CoA (R00410, EC 2.8.3.5). Catalysed by 3-oxoacid CoA-transferase: DAETH_34000; 3-oxoacid CoA-transferase subunit A: DAETH_20230; 3-oxoacid CoA-transferase subunit B: DAETH_20220.
* L-Valine <=> 3-Methyl-2-oxobutanoic acid. L-Valine + 2-Oxoglutarate <=> 3-Methyl-2-oxobutanoic acid + L-Glutamate (R01214, EC 2.6.1.42). Catalysed by branched-chain amino acid aminotransferase: DAETH_42000.
* L-Valine <=> 3-Methyl-2-oxobutanoic acid. L-Valine + H2O + NAD+ <=> 3-Methyl-2-oxobutanoic acid + Ammonia + NADH + H+ (R01434, EC 1.4.1.9). Catalysed by leucine dehydrogenase: DAETH_06040.
* 2-Methyl-3-oxopropanoate => Propanoyl-CoA. 2-Methyl-3-oxopropanoate + CoA + NAD+ <=> Propanoyl-CoA + CO2 + NADH + H+ (R00922, EC 1.2.1.27). Catalysed by malonate-semialdehyde dehydrogenase (acetylating) / methylmalonate-semialdehyde dehydrogenase: DAETH_43270.
* L-Isoleucine <=> (S)-3-Methyl-2-oxopentanoic acid. L-Isoleucine + 2-Oxoglutarate <=> (S)-3-Methyl-2-oxopentanoic acid + L-Glutamate (R02199, EC 2.6.1.42). Catalysed by branched-chain amino acid aminotransferase: DAETH_42000.
